# Protein modification > phosphorylation > protein aspartate phosphatase superfamily > FCP phosphatase families

Organism: Micromonas commoda
Source: MapMan bin assignment (PLAZA 5.0)

Protein modification > phosphorylation > protein aspartate phosphatase superfamily > FCP phosphatase families > subcluster B phosphatase (1):
- MCO12G163

Protein modification > phosphorylation > protein aspartate phosphatase superfamily > FCP phosphatase families > subcluster D phosphatase (1):
- MCO11G874

Protein modification > phosphorylation > protein aspartate phosphatase superfamily > FCP phosphatase families > subcluster E phosphatase (1):
- MCO09G259

Protein modification > phosphorylation > protein aspartate phosphatase superfamily > FCP phosphatase families > subcluster G phosphatase (1):
MCO15G482

Protein modification > phosphorylation > protein aspartate phosphatase superfamily > FCP phosphatase families > subcluster H/CPL3-4 phosphatase (2):
MCO15G389 MCO14G525

Protein modification > phosphorylation > protein aspartate phosphatase superfamily > FCP phosphatase families > subcluster I phosphatase (1):
MCO04G411

Protein modification > phosphorylation > protein aspartate phosphatase superfamily > FCP phosphatase families > subcluster J phosphatase (1):
MCO16G506

Identifier: 18.4.26.1
Parent bin: Protein modification > phosphorylation > protein aspartate phosphatase superfamily
Child terms with annotated genes: Protein modification > phosphorylation > protein aspartate phosphatase superfamily > FCP phosphatase families > subcluster B phosphatase (1); Protein modification > phosphorylation > protein aspartate phosphatase superfamily > FCP phosphatase families > subcluster D phosphatase (1); Protein modification > phosphorylation > protein aspartate phosphatase superfamily > FCP phosphatase families > subcluster E phosphatase (1); Protein modification > phosphorylation > protein aspartate phosphatase superfamily > FCP phosphatase families > subcluster G phosphatase (1); Protein modification > phosphorylation > protein aspartate phosphatase superfamily > FCP phosphatase families > subcluster H/CPL3-4 phosphatase (2); Protein modification > phosphorylation > protein aspartate phosphatase superfamily > FCP phosphatase families > subcluster I phosphatase (1); Protein modification > phosphorylation > protein aspartate phosphatase superfamily > FCP phosphatase families > subcluster J phosphatase (1)
